MapMan bin: Protein biosynthesis > ribosome biogenesis > small ribosomal subunit (SSU) > SSU proteome > associated component RACK1
Species: Triticum aestivum
Database: MapMan bin assignment (PLAZA 5.0)
Identifier: 17.1.3.1.33
Parent bin: Protein biosynthesis > ribosome biogenesis > small ribosomal subunit (SSU) > SSU proteome

Genes assigned to this bin (5):
LOC123061845, LOC123144251, LOC123070537, LOC123078946, LOC123066768
